Lipopolysaccharide Biosynthesis / Recycling in Legionella anisa FDAARGOS 200
Subsystem of EMBL GEMs Legionella anisa FDAARGOS 200, a genome-scale metabolic model of Legionella anisa FDAARGOS 200. It holds 18 reactions and 15 genes.
The model file names no subsystems; reactions are grouped by the subsystem or pathway that their identifiers have in BiGG, VMH, KEGG or MetaCyc, so a group may be only a fragment of its pathway.

- D-Arabinose 5-phosphate + H2O + Phosphoenolpyruvate → 3-Deoxy-D-manno-octulosonate 8-phosphate + Phosphate in the cytosol. 3-deoxy -D-manno-octulosonic -acid 8-phosphate synthase (EC 2.5.1.55), encoded by kdsA [WP_019235439_1].
- H2O + 3-Deoxy-D-manno-octulosonate 8-phosphate → 3-Deoxy-D-manno-2-octulosonate + Phosphate in the cytosol. 3-deoxy-manno-octulosonate-8-phosphatase (EC 3.1.3.45), encoded by DLD14_RS13425 [WP_019235083_1].
- CTP + 3-Deoxy-D-manno-2-octulosonate → CMP-3-deoxy-D-manno-octulosonate + Diphosphate in the cytosol. 3-deoxy-manno-octulosonate cytidylyltransferase (EC 2.7.7.38), encoded by WP_058388559.1.
- CMP-3-deoxy-D-manno-octulosonate + 2,3,2'3'-Tetrakis(beta-hydroxymyristoyl)-D-glucosaminyl-1,6-beta-D-glucosamine 1,4'-bisphosphate → CMP + H+ + KDO-lipid IV(A) in the cytosol. 3-deoxy-D-manno-octulosonic acid transferase (EC 2.4.99.12), encoded by waaA [WP_019234737_1].
- CMP-3-deoxy-D-manno-octulosonate + KDO-lipid IV(A) → CMP + H+ + KDO(2)-lipid IV(A) in the cytosol. 3-deoxy-D-manno-octulosonic acid transferase (EC 2.4.99.13), encoded by waaA [WP_019234737_1].
- Dodecanoyl-ACP (n-C12:0ACP) + KDO(2)-lipid IV(A) → Acyl carrier protein + KDO(2)-lipid IV(A) with laurate in the cytosol. Endotoxin Synthesis (lauroyl transferase) (EC 2.3.1.241), encoded by WP_040522476.1.
- (R)-3-Hydroxytetradecanoyl-[acyl-carrier protein] + UDP-N-acetyl-D-glucosamine ⇌ Acyl carrier protein + UDP-3-O-(3-hydroxytetradecanoyl)-N-acetylglucosamine in the cytosol. UDP-N-acetylglucosamine acyltransferase (EC 2.3.1.129), encoded by lpxA [WP_019233584_1] or (acpP [WP_003631752_1] and lpxA [WP_019233584_1]).
- H2O + UDP-3-O-(3-hydroxytetradecanoyl)-N-acetylglucosamine → Acetate + UDP-3-O-(3-hydroxytetradecanoyl)-D-glucosamine in the cytosol. UDP-3-O-acetylglucosamine deacetylase (EC 3.5.1.108), encoded by lpxC [WP_019233520_1].
- (R)-3-Hydroxytetradecanoyl-[acyl-carrier protein] + UDP-3-O-(3-hydroxytetradecanoyl)-D-glucosamine → Acyl carrier protein + H+ + UDP-2,3-bis(3-hydroxytetradecanoyl)glucosamine in the cytosol. UDP-3-O-(3-hydroxymyristoyl)glucosamine acyltransferase (EC 2.3.1.191), encoded by lpxD [WP_019232563_1] or lpxD [WP_019233582_1].
- 2,3-Bis(3-hydroxytetradecanoyl)-beta-D-glucosaminyl 1-phosphate + UDP-2,3-bis(3-hydroxytetradecanoyl)glucosamine → H+ + Lipid A Disaccharide + UDP in the cytosol. Lipid A disaccaride synthase (EC 2.4.1.182), encoded by lpxB [WP_019232138_1].
- ATP + Lipid A Disaccharide → ADP + H+ + 2,3,2'3'-Tetrakis(beta-hydroxymyristoyl)-D-glucosaminyl-1,6-beta-D-glucosamine 1,4'-bisphosphate in the cytosol. Tetraacyldisaccharide 4'kinase (EC 2.7.1.130), encoded by lpxK [WP_019233244_1].
- H2O + UDP-2,3-bis(3-hydroxytetradecanoyl)glucosamine → 2 H+ + 2,3-Bis(3-hydroxytetradecanoyl)-beta-D-glucosaminyl 1-phosphate + UMP in the cytosol. UDP-sugar hydrolase (EC 3.6.1.54), encoded by DLD14_RS10450 [WP_019232419_1].
- KDO(2)-lipid IV(A) with laurate + Myristoyl-ACP (n-C14:0ACP) → Acyl carrier protein + KDO(2)-lipid (A) in the cytosol. Endotoxin Synthesis (myristoyl transferase) (EC 2.3.1.243), no gene assigned.
- ATP [cytosol] + H2O [cytosol] + KDO(2)-lipid (A) [cytosol] → ADP [cytosol] + H+ [cytosol] + Phosphate [cytosol] + KDO(2)-lipid (A) [periplasm]. Lipid A transport via ABC system (periplasm), encoded by msbA [WP_019233245_1] or DLD14_RS04375 [WP_019233997_1].
- ATP [cytosol] + H2O [cytosol] + KDO(2)-lipid (A) [periplasm] → ADP [cytosol] + H+ [cytosol] + Phosphate [cytosol] + KDO(2)-lipid (A) [extracellular space]. Lipid A transport via ABC system (periplasm to extracellular), no gene assigned.
- H+ + Hexadecanoate (n-C16:0) + KDO(2)-lipid (A) → H2O + Hepta-acylated KDO(2)-lipid (A) in the extracellular space. Lipid A:hexadecanoate transferase (n-C16:0) (extracellular membrane), encoded by pagP [WP_019232712_1].
- KDO(2)-lipid (A) [periplasm] → KDO(2)-lipid (A) [extracellular space]. Lipid A transport via vector (periplasm to extracellular), no gene assigned.
- Core oligosaccharide lipid A + H+ + Hexadecanoate (n-C16:0) → H2O + Hepta-acylated core oligosaccharide lipid A (E. coli) in the extracellular space. Core oligosaccharide lipid A:hexadecanoate transferase (n-C16:0) (extracellular membrane), encoded by pagP [WP_019232712_1].